Pathway: Citrate cycle (TCA cycle) - Cupriavidus necator N-1
KEGG pathway cnc00020
Organism: Cupriavidus necator N-1 (Prokaryotes > Bacteria > Betaproteobacteria > Cupriavidus)
Projected from a reference pathway through KEGG orthologs, so not all of it need apply to this organism.
Class: Metabolism > Carbohydrate metabolism

The citrate cycle (TCA cycle, Krebs cycle) is an important aerobic pathway for the final steps of the oxidation of carbohydrates and fatty acids. The cycle starts with acetyl-CoA, the activated form of acetate, derived from glycolysis and pyruvate oxidation for carbohydrates and from beta oxidation of fatty acids. The two-carbon acetyl group in acetyl-CoA is transferred to the four-carbon compound of oxaloacetate to form the six-carbon compound of citrate. In a series of reactions two carbons in citrate are oxidized to CO2 and the reaction pathway supplies NADH for use in the oxidative phosphorylation and other metabolic processes. The pathway also supplies important precursor metabolites including 2-oxoglutarate. At the end of the cycle the remaining four-carbon part is transformed back to oxaloacetate. According to the genome sequence data, many organisms seem to lack genes for the full cycle, but contain genes for specific segments.

## Citrate cycle (TCA cycle, Krebs cycle) (module M00009, complete in this genome)
(1) Acetyl-CoA + Oxaloacetate <=> Citrate. Citrate + CoA <=> Acetyl-CoA + H2O + Oxaloacetate (R00351, EC 2.3.3.1). Catalysed by citrate synthase: CNE_BB2p02420, CNE_1c16890, gltA (CNE_1c25100), CNE_BB2p00170, citA (CNE_BB2p00460), CNE_BB1p05490, CNE_2c21900, CNE_BB1p00230.
(2) Citrate <=> Isocitrate. Citrate <=> cis-Aconitate + H2O (R01325, EC 4.2.1.3). Catalysed by aconitate hydratase: acnA (CNE_BB2p01580), acn (CNE_1c25210), acnA (CNE_BB1p05470); aconitate hydratase 2 / 2-methylisocitrate dehydratase: acnB (CNE_2c05150). Then: Isocitrate <=> cis-Aconitate + H2O (R01900, EC 4.2.1.3). Catalysed by aconitate hydratase: acnA, acn; aconitate hydratase 2 / 2-methylisocitrate dehydratase: acnB. Alternatively: Citrate <=> Isocitrate (R01324, EC 4.2.1.3). Catalysed by aconitate hydratase: acnA, acn; aconitate hydratase 2 / 2-methylisocitrate dehydratase: acnB.
(3) Isocitrate => 2-Oxoglutarate. Isocitrate + NADP+ <=> Oxalosuccinate + NADPH + H+ (R01899, EC 1.1.1.42). Catalysed by isocitrate dehydrogenase: icd (CNE_1c30120), icd (CNE_2c18920). Then: Oxalosuccinate <=> 2-Oxoglutarate + CO2 (R00268, EC 1.1.1.42). Catalysed by isocitrate dehydrogenase: icd. Alternatively: Isocitrate + NADP+ <=> 2-Oxoglutarate + CO2 + NADPH + H+ (R00267, EC 1.1.1.42). Catalysed by isocitrate dehydrogenase: icd. Alternatively: Isocitrate + NAD+ <=> 2-Oxoglutarate + CO2 + NADH + H+ (R00709, EC 1.1.1.41). Catalysed by isocitrate dehydrogenase (NAD+): leuB (CNE_2c09750).
(4) 2-Oxoglutarate + Enzyme N6-(lipoyl)lysine => [Dihydrolipoyllysine-residue succinyltransferase] S-succinyldihydrolipoyllysine. 2-Oxoglutarate + Thiamin diphosphate <=> 3-Carboxy-1-hydroxypropyl-ThPP + CO2 (R00621, EC 1.2.4.2). Catalysed by 2-oxoglutarate dehydrogenase E1 component: odhA (CNE_1c22350). Then: 3-Carboxy-1-hydroxypropyl-ThPP + Enzyme N6-(lipoyl)lysine <=> [Dihydrolipoyllysine-residue succinyltransferase] S-succinyldihydrolipoyllysine + Thiamin diphosphate (R03316, EC 1.2.4.2). Catalysed by 2-oxoglutarate dehydrogenase E1 component: odhA. Alternatively: 2-Oxoglutarate + Enzyme N6-(lipoyl)lysine <=> [Dihydrolipoyllysine-residue succinyltransferase] S-succinyldihydrolipoyllysine + CO2 (R01700, EC 1.2.4.2). Catalysed by 2-oxoglutarate dehydrogenase E1 component: odhA.
(5) [Dihydrolipoyllysine-residue succinyltransferase] S-succinyldihydrolipoyllysine <=> Succinyl-CoA + Enzyme N6-(dihydrolipoyl)lysine. Succinyl-CoA + Enzyme N6-(dihydrolipoyl)lysine <=> CoA + [Dihydrolipoyllysine-residue succinyltransferase] S-succinyldihydrolipoyllysine (R02570, EC 2.3.1.61). Catalysed by 2-oxoglutarate dehydrogenase E2 component (dihydrolipoamide succinyltransferase): sucB (CNE_1c22340).
(6) Enzyme N6-(dihydrolipoyl)lysine <=> Enzyme N6-(lipoyl)lysine. Enzyme N6-(dihydrolipoyl)lysine + NAD+ <=> Enzyme N6-(lipoyl)lysine + NADH + H+ (R07618, EC 1.8.1.4). Catalysed by dihydrolipoyl dehydrogenase: pdhL (CNE_1c14040), pdhD (CNE_2c10580), odhL (CNE_1c22330).
(7) Succinyl-CoA <=> Succinate. ATP + Succinate + CoA <=> ADP + Orthophosphate + Succinyl-CoA (R00405, EC 6.2.1.5). Catalysed by succinyl-CoA synthetase alpha subunit: sucD1 (CNE_1c05700); succinyl-CoA synthetase beta subunit: sucC (CNE_1c05690). Alternatively: Succinyl-CoA + Acetate <=> Acetyl-CoA + Succinate (R10343, EC 2.8.3.18). Catalysed by succinyl-CoA:acetate CoA-transferase: cat (CNE_1c13820).
(8) Succinate <=> Fumarate. Quinone + Succinate <=> Hydroquinone + Fumarate (R02164, EC 1.3.5.1). Catalysed by succinate dehydrogenase flavoprotein subunit: sdhA (CNE_1c25130); succinate dehydrogenase iron-sulfur subunit: sdhB (CNE_1c25120); succinate dehydrogenase cytochrome b subunit: sdhC (CNE_1c25150); succinate dehydrogenase membrane anchor subunit: sdhD (CNE_1c25140); succinate dehydrogenase flavoprotein subunit: CNE_BB1p00480; succinate dehydrogenase iron-sulfur subunit: frdB (CNE_BB1p00450); succinate dehydrogenase subunit C: CNE_BB1p00460; succinate dehydrogenase subunit D: CNE_BB1p00470.
(9) Fumarate <=> (S)-Malate. (S)-Malate <=> Fumarate + H2O (R01082, EC 4.2.1.2). Catalysed by fumarate hydratase, class I: fumA (CNE_1c24130); fumarate hydratase, class II: fumC1 (CNE_2c00900), fumC2 (CNE_2c16030).
(10) (S)-Malate <=> Oxaloacetate. (S)-Malate + NAD+ <=> Oxaloacetate + NADH + H+ (R00342, EC 1.1.1.37). Catalysed by malate dehydrogenase: mdh (CNE_1c25170).

## Pyruvate oxidation, pyruvate => acetyl-CoA (module M00307, complete in this genome)
(1) Pyruvate + Thiamin diphosphate => 2-(alpha-Hydroxyethyl)thiamine diphosphate. Pyruvate + Thiamin diphosphate <=> 2-(alpha-Hydroxyethyl)thiamine diphosphate + CO2 (R00014, EC 1.2.4.1). Catalysed by pyruvate dehydrogenase E1 component: pdhA4 (CNE_BB2p02460), pdhA (CNE_1c14010), pdhA (CNE_2c12710), pdhA1 (CNE_BB2p00410).
(2) 2-(alpha-Hydroxyethyl)thiamine diphosphate + Enzyme N6-(lipoyl)lysine <=> [Dihydrolipoyllysine-residue acetyltransferase] S-acetyldihydrolipoyllysine + Thiamin diphosphate (R03270, EC 1.2.4.1). Catalysed by pyruvate dehydrogenase E1 component: pdhA4, pdhA, pdhA1.
(3) [Dihydrolipoyllysine-residue acetyltransferase] S-acetyldihydrolipoyllysine <=> Acetyl-CoA + Enzyme N6-(dihydrolipoyl)lysine. Acetyl-CoA + Enzyme N6-(dihydrolipoyl)lysine <=> CoA + [Dihydrolipoyllysine-residue acetyltransferase] S-acetyldihydrolipoyllysine (R02569, EC 2.3.1.12). Catalysed by pyruvate dehydrogenase E2 component (dihydrolipoyllysine-residue acetyltransferase): pdhB (CNE_1c14020), acoC (CNE_2c01310).
* Alternative to steps 1-3: Pyruvate => Acetyl-CoA. Pyruvate + CoA + NAD+ <=> Acetyl-CoA + CO2 + NADH + H+ (R00209, EC 1.2.1.104). Catalysed by pyruvate dehydrogenase E1 component: pdhA4, pdhA, pdhA1; dihydrolipoyl dehydrogenase: pdhL, pdhD, odhL; pyruvate dehydrogenase E2 component (dihydrolipoyllysine-residue acetyltransferase): pdhB, acoC.
(4) Enzyme N6-(dihydrolipoyl)lysine <=> Enzyme N6-(lipoyl)lysine. Reaction R07618 (pdhL, pdhD, odhL), as in step 6 of module M00009.

## Further reactions
* Oxaloacetate => Phosphoenolpyruvate. GTP + Oxaloacetate <=> GDP + Phosphoenolpyruvate + CO2 (R00431, EC 4.1.1.32). Catalysed by phosphoenolpyruvate carboxykinase (GTP): CNE_1c36630.
* Oxaloacetate => Phosphoenolpyruvate. ITP + Oxaloacetate <=> IDP + Phosphoenolpyruvate + CO2 (R00726, EC 4.1.1.32). Catalysed by phosphoenolpyruvate carboxykinase (GTP): CNE_1c36630.
* Pyruvate => Oxaloacetate. ATP + Pyruvate + HCO3- <=> ADP + Orthophosphate + Oxaloacetate (R00344, EC 6.4.1.1). Catalysed by pyruvate carboxylase: pyc1 (CNE_1c12350), pyc1 (CNE_BB1p09460), pyc2 (CNE_BB1p09790).

## Compounds on the reference map, across all species
Pyruvate; Acetyl-CoA; 2-Oxoglutarate; Oxaloacetate; Succinate; Thiamin diphosphate; Phosphoenolpyruvate; Succinyl-CoA; Fumarate; (S)-Malate; Citrate; Isocitrate; cis-Aconitate; 2-(alpha-Hydroxyethyl)thiamine diphosphate; Oxalosuccinate; 3-Carboxy-1-hydroxypropyl-ThPP; Enzyme N6-(lipoyl)lysine; Enzyme N6-(dihydrolipoyl)lysine; [Dihydrolipoyllysine-residue succinyltransferase] S-succinyldihydrolipoyllysine; [Dihydrolipoyllysine-residue acetyltransferase] S-acetyldihydrolipoyllysine

## Modules complete in this genome
* Citrate cycle, first carbon oxidation, oxaloacetate => 2-oxoglutarate (M00010)
* Citrate cycle, second carbon oxidation, 2-oxoglutarate => oxaloacetate (M00011)
* Gluconeogenesis, oxaloacetate => fructose-6P (M00003)
* Citrate cycle (TCA cycle, Krebs cycle) (M00009)
* Pyruvate oxidation, pyruvate => acetyl-CoA (M00307)
* Methylcitrate cycle (M00982)

## Related pathways
* Glycolysis / Gluconeogenesis; Ascorbate and aldarate metabolism; Fatty acid biosynthesis; Fatty acid degradation; Oxidative phosphorylation; Arginine biosynthesis; Alanine, aspartate and glutamate metabolism; Valine, leucine and isoleucine degradation; Tyrosine metabolism; D-Amino acid metabolism; Glyoxylate and dicarboxylate metabolism
